Clusters of the STRING functional association network
Organism: Oryzias latipes

Mixed, incl. Peptidase M12B, ADAM-TS8, and Sushi repeat-containing protein SRPX-like: srpx2, SCYL1, mtf1, adamts8, scyl2, scyl3, fam222a
Mixed, incl. T-complex 11, and Domain in bacterial beta-glucosidases other glycosidases, glycosyltransferases, proteases, amidases, yeast adhesins, and bacterial toxins.: tal2, mea1, ccbe1, tcp11, LOC101166995, LOC101172200, LOC101164306, pald1, chst2, tcp11l1, LOC101162526, klhdc3, H2MC13_ORYLA, tcp11l2, acbd4, LOC101167013, depdc4, b4galnt4, chst8, TMEM233
Mixed, incl. Domain in bacterial beta-glucosidases other glycosidases, glycosyltransferases, proteases, amidases, yeast adhesins, and bacterial toxins., and Venous blood vessel morphogenesis: tal2, ccbe1, tcp11, LOC101166995, LOC101172200, LOC101164306, pald1, chst2, acbd4, LOC101167013, depdc4, b4galnt4, chst8, TMEM233
Mixed, incl. Venous blood vessel morphogenesis, and Helix-loop-helix protein TAL-like: tal2, ccbe1, LOC101166995, LOC101172200, pald1, LOC101167013
Mixed, incl. Domain in bacterial beta-glucosidases other glycosidases, glycosyltransferases, proteases, amidases, yeast adhesins, and bacterial toxins., and T-complex 11: tcp11, LOC101164306, chst2, acbd4, depdc4, b4galnt4, chst8
Mixed, incl. T-complex 11, and Transmembrane protein 121: mea1, tcp11l1, LOC101162526, klhdc3, H2MC13_ORYLA, tcp11l2
Mixed, incl. RSBN1/Dpy-21, and PHTF1/2, N-terminal: csmd3, LOC101156758, eif3h, LOC101173324, zfhx3, CSMD1, LOC101171487, clmp, orla-uia1, thsd7b, ENSORLP00000028802, LOC101164334, LOC101172968, LOC101163970, c12h2orf42, LOC101159263, phtf2, LOC101168430, RSBN1L
Mixed, incl. RSBN1/Dpy-21, and PHTF1/2, N-terminal: LOC101156758, LOC101171487, clmp, orla-uia1, ENSORLP00000028802, LOC101172968, LOC101163970, c12h2orf42, LOC101159263, phtf2, RSBN1L
PHTF1/2, N-terminal, and Zinc finger, TTF-type: LOC101156758, ENSORLP00000028802, LOC101163970, LOC101159263, phtf2
Mixed, incl. Spondin-like TSP1 domain, and RUNX3 regulates CDKN1A transcription: csmd3, eif3h, LOC101173324, zfhx3, CSMD1, thsd7b
Mixed, incl. Outer membrane autotransporter barrel: ENSORLP00000026015, ENSORLP00000028603, ENSORLP00000034299, ENSORLP00000038211, ENSORLP00000038864
Mixed, incl. Alkylated DNA repair protein AlkB, homologue 8, N-terminal, and Family 104: hoga1, ccdc84, H2LGN3_ORYLA, ca6, LOC111948921, ccdc127, c4h1orf52, H2MRC0_ORYLA, c24h6orf58, ENSORLP00000026380, ENSORLP00000027909, fsip1, LOC111949236, LOC101165972, ENSORLP00000031570, LOC101165325, LOC105356912, LOC101162077, LOC105354578, armh4, akna, ENSORLP00000035443, ENSORLP00000037245, ENSORLP00000038810, ENSORLP00000039089, ENSORLP00000039242, ENSORLP00000039718, ENSORLP00000040365, ENSORLP00000040930, ENSORLP00000041917, ENSORLP00000044338, LOC101161662, Fam104b, LOC101171133
Mixed, incl. Family 104, and Protein SOGA: hoga1, ccdc84, ca6, LOC111948921, ccdc127, c4h1orf52, H2MRC0_ORYLA, c24h6orf58, ENSORLP00000026380, fsip1, LOC101165972, ENSORLP00000031570, LOC101165325, armh4, ENSORLP00000037245, ENSORLP00000039089, Fam104b, LOC101171133
Mixed, incl. Family 104, and Protein SOGA: hoga1, ca6, LOC111948921, ccdc127, H2MRC0_ORYLA, c24h6orf58, ENSORLP00000026380, LOC101165972, ENSORLP00000031570, ENSORLP00000037245, ENSORLP00000039089, Fam104b
Mixed, incl. Family 104, and DapA-like: hoga1, ca6, ccdc127, c24h6orf58, ENSORLP00000026380, ENSORLP00000039089, Fam104b
Protein SOGA, and Antibiotic biosynthesis monooxygenase domain: LOC111948921, H2MRC0_ORYLA, LOC101165972, ENSORLP00000031570, ENSORLP00000037245
Mixed, incl. MAP7 (E-MAP-115) family, and Positive regulation of protein localization to cilium: ccdc84, c4h1orf52, fsip1, LOC101165325, armh4, LOC101171133
Alkylated DNA repair protein AlkB, homologue 8, N-terminal, and Neuroblast delamination: H2LGN3_ORYLA, ENSORLP00000027909, LOC111949236, LOC105356912, LOC101162077, LOC105354578, akna, ENSORLP00000035443, ENSORLP00000038810, ENSORLP00000039242, ENSORLP00000039718, ENSORLP00000040365, ENSORLP00000040930, ENSORLP00000044338, LOC101161662
Mixed, incl. Neuroblast delamination, and Zona pellucida-like domain: H2LGN3_ORYLA, ENSORLP00000027909, LOC105356912, LOC101162077, LOC105354578, akna, ENSORLP00000039718, ENSORLP00000040365, ENSORLP00000044338, LOC101161662
Formyl peptide receptor-related, and Alkylated DNA repair protein AlkB, homologue 8, N-terminal: H2LGN3_ORYLA, ENSORLP00000027909, LOC105356912, ENSORLP00000039718, LOC101161662
Mixed, incl. Protein neddylation, and SCF-dependent proteasomal ubiquitin-dependent protein catabolic process: fbxw8, skp1, senp8, cul1, LOC101160235, fbxw11, LOC101175226, fbxo10, nae1, LOC101162521, LOC101167649, fbxo9, LOC101171056, skp2, LOC101161646, UBA3, cacul1, H2MG95_ORYLA, FEM1A, lrr1, fbxo16, fem1b, ifrd1, ENSORLP00000027520, LOC101172367, fbxl7, fbxl12, ube2m, ENSORLP00000031114, fbxl16, eloc, ELOB, LOC101161115, dcun1d3, vhl, cul2, LOC101170466, LOC101165657, LOC101161462, ube2f, ENSORLP00000045836
Nicotinic acetylcholine receptor, and Protein Dok-7: LOC101158195, LOC101162456, LOC101162690, LOC101162933, LOC101163178, LOC101157251, LOC101158786, CHRNA9, ulk4, colq, LOC101166241, LOC101155633, MUSK, LOC101159423, LOC101159658, LOC101157879, LOC101167346, LOC101168098, LOC101168601, CHRNA1, LOC101173433, DOK7, LOC101168927, LOC101157009, LOC101155825, CHRNA1-2, LOC101155076, LOC101160921, LOC101166204, LOC101168846, ENSORLP00000039376, SV2C, LOC101164451, ENSORLP00000041633, chrnb2, LOC101163948
Nicotinic acetylcholine receptor: LOC101158195, LOC101162456, LOC101162690, LOC101162933, LOC101163178, LOC101157251, LOC101158786, CHRNA9, ulk4, LOC101166241, LOC101155633, LOC101159423, LOC101159658, LOC101157879, LOC101167346, LOC101168098, LOC101168601, CHRNA1, LOC101173433, LOC101168927, LOC101157009, CHRNA1-2, LOC101155076, LOC101160921, LOC101166204, LOC101168846, ENSORLP00000039376, SV2C, LOC101164451, chrnb2, LOC101163948
Highly calcium permeable postsynaptic nicotinic acetylcholine receptors: LOC101158195, LOC101162456, LOC101162690, LOC101162933, LOC101158786, LOC101166241, LOC101155633, LOC101159423, LOC101159658, LOC101167346, LOC101168098, LOC101168601, CHRNA1, LOC101173433, LOC101168927, LOC101157009, CHRNA1-2, LOC101155076, LOC101160921, LOC101166204, LOC101168846, chrnb2
Nicotinic acetylcholine receptor: LOC101158195, LOC101162456, LOC101162690, LOC101162933, LOC101166241, LOC101155633, LOC101159423, LOC101159658, LOC101167346, CHRNA1, LOC101173433, LOC101168927, LOC101157009, CHRNA1-2, LOC101155076, LOC101160921, LOC101166204
Toxic substance binding, and Highly sodium permeable postsynaptic acetylcholine nicotinic receptors: LOC101158195, LOC101162456, LOC101166241, LOC101155633, LOC101167346, CHRNA1, LOC101168927, LOC101157009, LOC101160921, LOC101166204
Acetylcholine receptor activity: LOC101158195, LOC101166241, LOC101155633, LOC101167346, CHRNA1
Mixed, incl. Protein neddylation, and SCF-dependent proteasomal ubiquitin-dependent protein catabolic process: skp1, senp8, cul1, LOC101160235, fbxw11, LOC101175226, nae1, LOC101162521, LOC101167649, fbxo9, LOC101171056, skp2, LOC101161646, UBA3, cacul1, H2MG95_ORYLA, FEM1A, lrr1, fem1b, ifrd1, ENSORLP00000027520, LOC101172367, ube2m, ENSORLP00000031114, eloc, ELOB, LOC101161115, dcun1d3, vhl, cul2, LOC101170466, LOC101165657, LOC101161462, ube2f, ENSORLP00000045836
Highly calcium permeable nicotinic acetylcholine receptors: LOC101162690, LOC101162933, LOC101159423, LOC101159658, LOC101173433, CHRNA1-2, LOC101155076
Mixed, incl. Protein neddylation, and VCB complex: skp1, senp8, cul1, fbxw11, LOC101175226, nae1, LOC101162521, LOC101167649, skp2, UBA3, cacul1, H2MG95_ORYLA, FEM1A, lrr1, fem1b, ENSORLP00000027520, LOC101172367, ube2m, eloc, ELOB, LOC101161115, dcun1d3, vhl, cul2, LOC101165657, LOC101161462, ube2f, ENSORLP00000045836
Mixed, incl. Synaptic vesicle protein SV2, and Highly sodium permeable postsynaptic acetylcholine nicotinic receptors: LOC101157251, ENSORLP00000039376, SV2C, LOC101164451, LOC101163948
Protein neddylation, and Regulation of BACH1 activity: skp1, senp8, cul1, fbxw11, nae1, LOC101162521, skp2, UBA3, cacul1, H2MG95_ORYLA, ENSORLP00000027520, ube2m, LOC101161115, dcun1d3, LOC101165657, LOC101161462, ube2f, ENSORLP00000045836
Protein Dok-7, and Regulation of synaptic assembly at neuromuscular junction: colq, MUSK, DOK7, LOC101155825, ENSORLP00000041633
Gamma-aminobutyric acid A receptor/Glycine receptor alpha: LOC101156095, gabrg2, LOC101173583, GABRG3, LOC101158177, LOC101161166, LOC101166653, LOC101171011, LOC101158539, LOC101174852, LOC101160433, LOC101165582, glra1, LOC101154926, GABRB2, gabra5, glra2, LOC101163783, gabrb1, gabrg1, LOC101166926, GLRB, gabrb3, gabrb2, LOC101167911, kcnq2, gabrd, LOC101170407, gabra1, LOC101164606, LOC101160376, GABRG3-2, LOC101156601, LOC101174559, LOC101158288
GABA-A receptor complex: gabrg2, GABRG3, LOC101158177, LOC101161166, LOC101166653, LOC101171011, LOC101158539, LOC101160433, LOC101165582, GABRB2, gabra5, gabrb1, gabrg1, LOC101166926, gabrb3, gabrb2, LOC101167911, gabrd, LOC101170407, gabra1, LOC101164606, GABRG3-2, LOC101156601, LOC101158288
GABA-gated chloride ion channel activity: gabrg2, GABRG3, LOC101158177, LOC101158539, LOC101160433, LOC101165582, GABRB2, gabra5, gabrb1, gabrg1, LOC101166926, gabrb3, gabrb2, gabrd, LOC101170407, gabra1, GABRG3-2, LOC101158288
GABA-gated chloride ion channel activity: gabrg2, LOC101158177, LOC101158539, LOC101160433, gabra5, gabrb1, gabrg1, gabrb3, LOC101170407, gabra1, GABRG3-2, LOC101158288
GABA-gated chloride ion channel activity: gabrg2, LOC101158539, LOC101160433, gabra5, LOC101170407, GABRG3-2, LOC101158288
Regulation of BACH1 activity, and Nedd8-like ubiquitin: skp1, cul1, skp2, H2MG95_ORYLA, LOC101161462, ENSORLP00000045836
Gamma-aminobutyric-acid A receptor, beta subunit, and Gamma-aminobutyric-acid A receptor, alpha subunit: GABRG3, LOC101165582, GABRB2, LOC101166926, gabrb2, gabrd
